One subsystem of EMBL GEMs Aminobacter aminovorans KCTC 2477, a genome-scale metabolic model of Aminobacter aminovorans KCTC 2477: 6 reactions and 6 genes.
The model file names no subsystems; reactions are grouped by the subsystem or pathway that their identifiers have in BiGG, VMH, KEGG or MetaCyc, so a group may be only a fragment of its pathway.

- Acetoacetyl-ACP + 23 H+ + 7 Malonyl-[acyl-carrier protein] + 16 NADPH → 7 Acyl carrier protein + 7 CO2 + 8 H2O + 16 NADP+ + Octadecanoyl-ACP (n-C18:0ACP) in the cytosol. C180SN, encoded by WP_067961083.1 and WP_067962382.1 and WP_067964392.1 and WP_067964622.1.
- 3 H+ + Malonyl-[acyl-carrier protein] + 2 NADPH + Octadecanoyl-ACP (n-C18:0ACP) → Acyl carrier protein + CO2 + H2O + 2 NADP+ + Eicosanoyl-ACP (n-C20:0) in the cytosol. Fatty acid biosynthesis (n-C20:0), no gene assigned.
- Acetyl-CoA + 23 H+ + 8 Malonyl-CoA + 16 NADPH → 8 CO2 + 9 CoA + 7 H2O + 16 NADP+ + Octadecanoate (n-C18:0) in the cytosol. B-ketoacyl synthetase (octadecanoate) (EC 2.3.1.41), encoded by WP_067955170.1 and WP_067962826.1.
- Acetyl-CoA + 22 H+ + 8 Malonyl-CoA + 15 NADPH → 8 CO2 + 9 CoA + 7 H2O + 15 NADP+ + Octadecenoate (n-C18:1) in the cytosol. B-ketoacyl synthetase (n-C18:1), encoded by WP_067955170.1 and WP_067962826.1.
- Acetyl-CoA + 19 H+ + 7 Malonyl-CoA + 13 NADPH → 7 CO2 + 8 CoA + 6 H2O + Hexadecenoate (n-C16:1) + 13 NADP+ in the cytosol. B-ketoacyl synthetase (n-C16:1), encoded by WP_067955170.1 and WP_067962826.1.
- 2 H+ + Malonyl-[acyl-carrier protein] + NADPH + Palmitoyl-ACP (n-C16:0ACP) → (R)-3-Hydroxyoctadecanoyl-[acyl-carrier protein] + Acyl carrier protein + CO2 + NADP+ in the cytosol. KAS HP2, encoded by WP_067961083.1 and WP_067962382.1 and WP_067964392.1 and WP_067964622.1.

Genes: WP_067961083.1, WP_067962382.1, WP_067964392.1, WP_067964622.1, WP_067955170.1, WP_067962826.1

Subsystem: Fatty acid synthesis